External stimuli response > virus > tobamovirus multiplication > replication host factor (TOM1)
Amborella trichopoda, MapMan bin assignment (PLAZA 5.0)

Identifier: 26.11.2.1
Parent bin: External stimuli response > virus > tobamovirus multiplication

Genes assigned to this bin (3):
- ATR0618G238
- ATR0752G062
- ATR0782G110
